# Multi-process regulation > circadian clock system

Organism: Physcomitrium patens
Source: MapMan bin assignment (MapMan store resource 542)

Multi-process regulation > circadian clock system > night-time repressor (COR27) (2):
- pp3c20_7160v3.1
- pp3c23_19470v3.1

Multi-process regulation > circadian clock system > transcriptional coregulator (CSU4) of CCA1 activity (3):
- pp3c18_15000v3.1
- pp3c22_11190v3.1
- pp3c22_11201v3.1

Multi-process regulation > circadian clock system > time-of-day-dependent expressed repressor (PRR) (4):
- pp3c25_5040v3.1
- pp3c16_18610v3.1
- pp3c16_18460v3.1
- pp3c25_4920v3.1

Multi-process regulation > circadian clock system > morning element regulation (4):
pp3c19_21960v3.1, pp3c19_9970v3.1, pp3c21_21010v3.1, pp3c22_18860v3.1

Multi-process regulation > circadian clock system > evening element regulation (14):
pp3c11_14750v3.1 pp3c12_17450v3.1 pp3c13_6620v3.1 pp3c15_13960v3.1 pp3c1_12790v3.1 pp3c21_6770v3.1 pp3c3_2690v3.1 pp3c3_33220v3.1 pp3c4_2590v3.1 pp3c6_6280v3.1 pp3c7_10610v3.1 pp3c7_10630v3.1 pp3c9_14170v3.1 pp3c9_14240v3.1

Multi-process regulation > circadian clock system > regulatory protein (TIC) (3):
pp3c10_24100v3.1, pp3c20_21470v3.1, pp3c20_21570v3.1

Multi-process regulation > circadian clock system > regulatory protein (FIO1) (1):
- pp3c8_21040v3.1

Multi-process regulation > circadian clock system > regulatory protein (XCT) of light-dependent circadian clock (2):
pp3c17_13560v3.1 pp3c2_11550v3.1

Identifier: 27.1
Parent bin: Multi-process regulation
Child terms with annotated genes: Multi-process regulation > circadian clock system > night-time repressor (COR27) (2); Multi-process regulation > circadian clock system > transcriptional coregulator (CSU4) of CCA1 activity (3); Multi-process regulation > circadian clock system > time-of-day-dependent expressed repressor (PRR) (4); Multi-process regulation > circadian clock system > morning element regulation (4); Multi-process regulation > circadian clock system > evening element regulation (14); Multi-process regulation > circadian clock system > regulatory protein (TIC) (3); Multi-process regulation > circadian clock system > regulatory protein (FIO1) (1); Multi-process regulation > circadian clock system > regulatory protein (XCT) of light-dependent circadian clock (2)
